# Protein export - Exaiptasia diaphana (Aiptasia)
KEGG pathway epa03060
Organism: Exaiptasia diaphana (Aiptasia) (Eukaryotes > Animals > other Eumetazoa > Cnidarians)
Genes are placed on KEGG's reference pathway by orthology. The organism may not use every step.
Only part of this genome's gene assignments is listed here.
Class: Genetic Information Processing > Folding, sorting and degradation

The protein export is the active transport of proteins from the cytoplasm to the exterior of the cell, or to the periplasmic compartment in Gram-negative bacteria. The sec dependent pathway is the general protein export system that transports newly synthesized proteins into or across the cell membrane. The translocation channel is formed from a conserved trimeric membrane protein complex, called the Sec61/SecY complex. The twin-arginine translocation (Tat) pathway is another protein transport system that transports folded proteins in bacteria, archaea, and chloroplasts. Many Tat systems comprise three functionally different membrane proteins, TatA, TatB, and TatC, but TatA and TatE seem to have overlapping functions, with TatA having by far the more important role.

Genes:
  110232828: ATPase ASNA1 homolog [K01551; EC 7.3.2.7, 7.3.-.-]
  110233316: signal recognition particle subunit SRP14 [K03104]
  110239777: signal recognition particle subunit SRP19 [K03105]
  110241814: signal recognition particle 54 kDa protein [K03106; EC 3.6.5.4]
  110233843: signal recognition particle subunit SRP9 [K03109]
  110233183: YidC/Oxa1 family membrane protein insertase [K03217]
  110234753: protein transport protein SEC61 subunit beta [K09481]
  110254908: endoplasmic reticulum chaperone BiP [K09490; EC 5.6.1.10]
  110238922: translocation protein SEC63 homolog [K09540]
  110251022: mitochondrial inner membrane protease subunit 1 isoform X1 [K09647; EC 3.4.21.-]
  110255059: mitochondrial inner membrane protease subunit 1 [K09647; EC 3.4.21.-]
  110245076: mitochondrial inner membrane protease subunit 2 [K09648; EC 3.4.21.-]
  110240522: protein transport protein SEC61 subunit alpha [K10956]
  110253769: signal recognition particle receptor subunit beta [K12272]
  110251398: translocation protein SEC62 [K12275]
  110236032: signal peptidase complex subunit 1 [K12946; EC 3.4.-.-]
  110252336: signal peptidase complex subunit 2 [K12947; EC 3.4.-.-]
  110247647: signal peptidase complex subunit 3 [K12948; EC 3.4.-.-]
  110237602: signal peptidase complex catalytic subunit SEC11A [K13280; EC 3.4.21.89]
  110245448: signal recognition particle receptor subunit alpha [K13431]
  110237513: small glutamine-rich tetratricopeptide repeat-containing protein beta [K16365]
  110234603: tail-anchored protein insertion receptor [K22384]
  110238108: Golgi to ER traffic protein 4 [K23387]
  110238984: ubiquitin-like protein 4 [K23388]
  110248524: large proline-rich protein BAG6 [K23390]
  110251163: SRP-independent targeting protein 2 [K27164]
